RNA biosynthesis > RNA polymerase II-dependent transcription > transcription elongation > regulatory protein (MINIYO)
Oryza sativa ssp. indica, MapMan bin assignment (PLAZA 5.0)

Identifier: 15.3.5.5
Parent bin: RNA biosynthesis > RNA polymerase II-dependent transcription > transcription elongation

Genes assigned to this bin (1):
- OsR498G0612813200.01
